Mureine biosynthesis in Acidothermus cellulolyticus 11B ATCC 43068

Genome GCF_000015025.1 (Actinomycetota); 11 of 11 orthologous groups present.

- MurA, UDP-N-acetylglucosamine enolpyruvyl transferase (COG0766; EC 2.5.1.7): ACEL_RS01905 (WP_011719205.1, 432 aa), ACEL_RS03385 (WP_011719493.1, 456 aa)
  phosphoenolpyruvate + UDP-N-acetyl-alpha-D-glucosamine = UDP-N-acetyl-3-O-(1-carboxyvinyl)-alpha-D-glucosamine + phosphate
- MurB, UDP-N-acetylmuramate dehydrogenase (COG0812; 1.3.1.98): ACEL_RS01520 (WP_011719128.1, 341 aa)
  UDP-N-acetyl-alpha-D-muramate + NADP(+) = UDP-N-acetyl-3-O-(1-carboxyvinyl)-alpha-D-glucosamine + NADPH + H(+)
- MurC, UDP-N-acetylmuramate-alanine ligase (COG0773; EC 6.3.2.8): ACEL_RS05205 (WP_011719847.1, 477 aa)
  UDP-N-acetyl-alpha-D-muramate + L-alanine + ATP = UDP-N-acetyl-alpha-D-muramoyl-L-alanine + ADP + phosphate + H(+)
- MurD, UDP-N-acetylmuramoylalanine-D-glutamate ligase (COG0771; EC 6.3.2.9): ACEL_RS05190 (WP_011719844.1, 509 aa)
  UDP-N-acetyl-alpha-D-muramoyl-L-alanine + D-glutamate + ATP = UDP-N-acetyl-alpha-D-muramoyl-L-alanyl-D-glutamate + ADP + phosphate + H(+)
- MurE, UDP-N-acetylmuramyl tripeptide synthase (COG0769; EC 6.3.2.13): ACEL_RS05175 (WP_011719841.1, 522 aa), ACEL_RS08800 (WP_011720541.1, 421 aa)
  UDP-N-acetyl-alpha-D-muramoyl-L-alanyl-D-glutamate + meso-2,6-diaminopimelate + ATP = UDP-N-acetyl-alpha-D-muramoyl-L-alanyl-gamma-D-glutamyl-meso-2,6-diaminopimelate + ADP + phosphate + H(+)
- MurF, UDP-N-acetylmuramyl pentapeptide synthase (COG0770; EC 6.3.2.10): ACEL_RS05180 (WP_011719842.1, 473 aa)
  UDP-N-acetyl-alpha-D-muramoyl-L-alanyl-gamma-D-glutamyl-L-lysine + D-alanyl-D-alanine + ATP = UDP-N-acetyl-alpha-D-muramoyl-L-alanyl-gamma-D-glutamyl-L-lysyl-D-alanyl-D-alanine + ADP + phosphate + H(+)
- Rfe, UDP-N-acetylmuramyl pentapeptide phosphotransferase/UDP-N-acetylglucosamine-1-phosphate transferase (COG0472; EC 2.7.8.13): ACEL_RS03315 (WP_011719480.1, 369 aa), ACEL_RS05185 (WP_011719843.1, 354 aa)
  UDP-N-acetyl-alpha-D-muramoyl-L-alanyl-gamma-D-glutamyl-L-lysyl-D-alanyl-D-alanine + di-trans,octa-cis-undecaprenyl phosphate = Mur2Ac(oyl-L-Ala-gamma-D-Glu-L-Lys-D-Ala-D-Ala)-di-trans,octa-cis-undecaprenyl diphosphate + UMP
- MurG, UDP-N-acetylglucosamine:LPS N-acetylglucosamine transferase (COG0707; EC 2.4.1.227): ACEL_RS05200 (WP_011719846.1, 369 aa)
  Mur2Ac(oyl-L-Ala-gamma-D-Glu-L-Lys-D-Ala-D-Ala)-di-trans,octa-cis-undecaprenyl diphosphate + UDP-N-acetyl-alpha-D-glucosamine = beta-D-GlcNAc-(1->4)-Mur2Ac(oyl-L-Ala-gamma-D-Glu-L-Lys-D-Ala-D-Ala)-di-trans,octa-cis-undecaprenyl diphosphate + UDP + H(+)
- MurI, Glutamate racemase (COG0796; EC 5.1.1.3): ACEL_RS08695 (WP_238378025.1, 277 aa)
  L-glutamate = D-glutamate
- DdlA, D-alanine-D-alanine ligase (COG1181; EC 6.3.2.4): ACEL_RS08160 (WP_011720421.1, 377 aa), ACEL_RS11170 (WP_011720988.1, 333 aa)
  2 D-alanine + ATP = D-alanyl-D-alanine + ADP + phosphate + H(+)
- Alr, Alanine racemase (COG0787; EC 5.1.1.1): ACEL_RS01840 (WP_011719192.1, 405 aa)
  L-alanine = D-alanine
